# RNA biosynthesis > transcriptional regulation > transcription factor (LIM)

Organism: Miscanthus sinensis
Source: MapMan bin assignment (PLAZA 5.0)

Genes assigned to this bin (10):
- Misin01G404600
- Misin01G405100
- Misin07G424000
- Misin08G218900
- Misin11G155400
- Misin12G161100
- Misin14G092500
- Misin15G118600
- Misin18G106300
- Misin19G104200

Identifier: 15.5.39
Parent bin: RNA biosynthesis > transcriptional regulation
